Histidine metabolism - Nocardia gipuzkoensis
KEGG pathway ngp00340
Organism: Nocardia gipuzkoensis (Prokaryotes > Bacteria > Actinomycetota > Nocardia)
Projected from a reference pathway through KEGG orthologs, so not all of it need apply to this organism.
Class: Metabolism > Amino acid metabolism

Histidine biosynthesis, PRPP => histidine (module M00026, complete in this genome)
Step 1: 5-Phospho-alpha-D-ribose 1-diphosphate <=> 1-(5-Phospho-D-ribosyl)-ATP. 1-(5-Phospho-D-ribosyl)-ATP + Diphosphate <=> ATP + 5-Phospho-alpha-D-ribose 1-diphosphate (R01071, EC 2.4.2.17). Catalysed by ATP phosphoribosyltransferase: hisG (LTT66_26980).
Step 2: 1-(5-Phospho-D-ribosyl)-ATP => Phosphoribosyl-AMP. 1-(5-Phospho-D-ribosyl)-ATP + H2O <=> Phosphoribosyl-AMP + Diphosphate (R04035, EC 3.6.1.31). Catalysed by phosphoribosyl-ATP pyrophosphohydrolase: LTT66_26975.
Step 3: Phosphoribosyl-AMP => 5-(5-Phospho-D-ribosylaminoformimino)-1-(5-phosphoribosyl)-imidazole-4-carboxamide. Phosphoribosyl-AMP + H2O <=> 5-(5-Phospho-D-ribosylaminoformimino)-1-(5-phosphoribosyl)-imidazole-4-carboxamide (R04037, EC 3.5.4.19). Catalysed by phosphoribosyl-AMP cyclohydrolase: hisI (LTT66_01880).
Step 4: 5-(5-Phospho-D-ribosylaminoformimino)-1-(5-phosphoribosyl)-imidazole-4-carboxamide <=> N-(5'-Phospho-D-1'-ribulosylformimino)-5-amino-1-(5''-phospho-D-ribosyl)-4-imidazolecarboxamide (R04640, EC 5.3.1.16). Catalysed by phosphoribosyl isomerase A: priA (LTT66_01900).
Step 5: N-(5'-Phospho-D-1'-ribulosylformimino)-5-amino-1-(5''-phospho-D-ribosyl)-4-imidazolecarboxamide => D-erythro-1-(Imidazol-4-yl)glycerol 3-phosphate. N-(5'-Phospho-D-1'-ribulosylformimino)-5-amino-1-(5''-phospho-D-ribosyl)-4-imidazolecarboxamide + L-Glutamine <=> D-erythro-1-(Imidazol-4-yl)glycerol 3-phosphate + 1-(5'-Phosphoribosyl)-5-amino-4-imidazolecarboxamide + L-Glutamate (R04558, EC 4.3.2.10). Catalysed by imidazole glycerol-phosphate synthase subunit HisF: hisF (LTT66_01890); imidazole glycerol-phosphate synthase subunit HisH: hisH (LTT66_01925).
Step 6: D-erythro-1-(Imidazol-4-yl)glycerol 3-phosphate => 3-(Imidazol-4-yl)-2-oxopropyl phosphate. D-erythro-1-(Imidazol-4-yl)glycerol 3-phosphate <=> 3-(Imidazol-4-yl)-2-oxopropyl phosphate + H2O (R03457, EC 4.2.1.19). Catalysed by imidazoleglycerol-phosphate dehydratase: hisB (LTT66_01930).
Step 7: 3-(Imidazol-4-yl)-2-oxopropyl phosphate <=> L-Histidinol phosphate. L-Histidinol phosphate + 2-Oxoglutarate <=> 3-(Imidazol-4-yl)-2-oxopropyl phosphate + L-Glutamate (R03243, EC 2.6.1.9). Catalysed by histidinol-phosphate aminotransferase: LTT66_01935, cobC (LTT66_03245), LTT66_10890, hisC (LTT66_13840).
Step 8: L-Histidinol phosphate => L-Histidinol. L-Histidinol phosphate + H2O <=> L-Histidinol + Orthophosphate (R03013, EC 3.1.3.15). Catalysed by histidinol-phosphatase: hisN (LTT66_20850).
Step 9: L-Histidinol => L-Histidinal. L-Histidinol + NAD+ <=> L-Histidinal + NADH + H+ (R03012, EC 1.1.1.23). Catalysed by histidinol dehydrogenase: hisD (LTT66_01940).
Step 10: L-Histidinal => L-Histidine. L-Histidinal + H2O + NAD+ <=> L-Histidine + NADH + H+ (R01163, EC 1.1.1.23). Catalysed by histidinol dehydrogenase: hisD.

Ergothioneine biosynthesis, bacteria, histidine => ergothioneine (module M01062, partly present)
Step 1: L-Glutamate + L-Cysteine => gamma-L-Glutamyl-L-cysteine. ATP + L-Glutamate + L-Cysteine <=> ADP + Orthophosphate + gamma-L-Glutamyl-L-cysteine (R00894, EC 6.3.2.2). Catalysed by glutamate---cysteine ligase: egtA (LTT66_17695).
Step 2: New starting compound: L-Histidine => Hercynine. L-Histidine + 3 S-Adenosyl-L-methionine + H+ <=> Hercynine + 3 S-Adenosyl-L-homocysteine (R01169, EC 2.1.1.44). Catalysed by L-histidine Nalpha-methyltransferase: egtD (LTT66_17710).
Step 3: gamma-L-Glutamyl-L-cysteine + Hercynine => gamma-L-Glutamyl-S-(hercyn-2-yl)-L-cysteine S-oxide. Hercynine + gamma-L-Glutamyl-L-cysteine + Oxygen <=> gamma-L-Glutamyl-S-(hercyn-2-yl)-L-cysteine S-oxide + H2O (R11013, EC 1.14.99.50). Catalysed by gamma-glutamyl hercynylcysteine S-oxide synthase: egtB (LTT66_17700).
Step 4: gamma-L-Glutamyl-S-(hercyn-2-yl)-L-cysteine S-oxide => S-(Hercyn-2-yl)-L-cysteine S-oxide. gamma-L-Glutamyl-S-(hercyn-2-yl)-L-cysteine S-oxide + H2O <=> S-(Hercyn-2-yl)-L-cysteine S-oxide + L-Glutamate (R11021, EC 3.5.1.118). Catalysed by gamma-glutamyl hercynylcysteine S-oxide hydrolase: egtC (LTT66_17705).
Step 5: S-(Hercyn-2-yl)-L-cysteine S-oxide => Ergothioneine. Reaction R11023. No gene is listed for this step.

Further reactions
  Imidazole-4-acetaldehyde => Imidazole-4-acetate. Imidazole-4-acetaldehyde + NAD+ + H2O <=> Imidazole-4-acetate + NADH + H+ (R04065, EC 1.2.1.3). Catalysed by aldehyde dehydrogenase (NAD+): LTT66_27600, LTT66_27835, LTT66_35110, LTT66_10680.
  N-Methylhistamine => Methylimidazole acetaldehyde. N-Methylhistamine + H2O + Oxygen <=> Methylimidazole acetaldehyde + Ammonia + Hydrogen peroxide (R04674, EC 1.4.3.4). Catalysed by monoamine oxidase: LTT66_21780, LTT66_29640, LTT66_05600.
  Methylimidazole acetaldehyde => Methylimidazoleacetic acid. Methylimidazole acetaldehyde + NAD+ + H2O <=> Methylimidazoleacetic acid + NADH + H+ (R04996, EC 1.2.1.5). Catalysed by aldehyde dehydrogenase (NAD(P)+): LTT66_13320.

Compounds on the reference map, across all species
L-Glutamate; 2-Oxoglutarate; L-Aspartate; 5-Phospho-alpha-D-ribose 1-diphosphate; L-Histidine; Carnosine; Histamine; N-Formimino-L-glutamate; Urocanate; L-Histidinol; N-Formyl-L-aspartate; N-Formyl-L-glutamate; L-Histidinol phosphate; N(pi)-Methyl-L-histidine; beta-Alanyl-N(pi)-methyl-L-histidine; 3-(Imidazol-4-yl)-2-oxopropyl phosphate; L-Histidinal; 1-(5-Phospho-D-ribosyl)-ATP; Phosphoribosyl-AMP; Imidazole-4-acetate; Imidazol-5-yl-pyruvate; N-Formimino-L-aspartate; 4-Imidazolone-5-propanoate; 1-(5-Phosphoribosyl)imidazole-4-acetate; D-erythro-1-(Imidazol-4-yl)glycerol 3-phosphate; 1-(5'-Phosphoribosyl)-5-amino-4-imidazolecarboxamide; 5-(5-Phospho-D-ribosylaminoformimino)-1-(5-phosphoribosyl)-imidazole-4-carboxamide; N-(5'-Phospho-D-1'-ribulosylformimino)-5-amino-1-(5''-phospho-D-ribosyl)-4-imidazolecarboxamide; N-Methylhistamine; Imidazole-4-acetaldehyde; (1-Ribosylimidazole)-4-acetate; 4-Imidazolone-5-acetate; 4-(beta-Acetylaminoethyl)imidazole; Hydantoin-5-propionate; Imidazole lactate; Ergothioneine; Thiourocanic acid; 4-Oxoglutaramate; Hercynine; Methylimidazole acetaldehyde; Methylimidazoleacetic acid; N-Carbamyl-L-glutamate; Isoglutamine; Formylisoglutamine; Dihydrourocanate; S-(Hercyn-2-yl)-L-cysteine S-oxide; gamma-L-Glutamyl-S-(hercyn-2-yl)-L-cysteine S-oxide

Modules complete in this genome
  Histidine biosynthesis, PRPP => histidine (M00026)

Related pathways
  Pentose phosphate pathway; Purine metabolism; Alanine, aspartate and glutamate metabolism
